A KEGG organism pathway
Organism: Capnocytophaga sputigena (Prokaryotes > Bacteria > Bacteroidota > Capnocytophaga)
Derived from the reference map by orthology, which does not show that the pathway is active here.
Only part of this genome's gene assignments is listed here.

Reaction sequence 1
Step 1: Dimethylallyl diphosphate + Isopentenyl diphosphate => Geranyl diphosphate. Dimethylallyl diphosphate + Isopentenyl diphosphate <=> Diphosphate + Geranyl diphosphate (R01658, EC 2.5.1.1). Catalysed by geranylgeranyl diphosphate synthase, type II: CGC55_03700.
Step 2: Geranyl diphosphate + Isopentenyl diphosphate => trans,trans-Farnesyl diphosphate. Geranyl diphosphate + Isopentenyl diphosphate <=> Diphosphate + trans,trans-Farnesyl diphosphate (R02003, EC 2.5.1.10). Catalysed by geranylgeranyl diphosphate synthase, type II: CGC55_03700.
Step 3: trans,trans-Farnesyl diphosphate + Isopentenyl diphosphate => Geranylgeranyl diphosphate. trans,trans-Farnesyl diphosphate + Isopentenyl diphosphate <=> Diphosphate + Geranylgeranyl diphosphate (R02061, EC 2.5.1.29). Catalysed by geranylgeranyl diphosphate synthase, type II: CGC55_03700.

Further reactions
  (S)-3-Hydroxy-3-methylglutaryl-CoA <=> (R)-Mevalonate. (R)-Mevalonate + CoA + 2 NAD+ <=> (S)-3-Hydroxy-3-methylglutaryl-CoA + 2 NADH + 2 H+ (R02081, EC 1.1.1.88). Catalysed by hydroxymethylglutaryl-CoA reductase: CGC55_08950.
  (R)-Mevalonate => (R)-5-Phosphomevalonate. ATP + (R)-Mevalonate <=> ADP + (R)-5-Phosphomevalonate (R02245, EC 2.7.1.36). Catalysed by mevalonate kinase: CGC55_08525.
  Isopentenyl diphosphate <=> Dimethylallyl diphosphate (R01123, EC 5.3.3.2). Catalysed by isopentenyl-diphosphate Delta-isomerase: CGC55_01370.
  D-Glyceraldehyde 3-phosphate + Pyruvate <=> 1-Deoxy-D-xylulose 5-phosphate. Pyruvate + D-Glyceraldehyde 3-phosphate <=> 1-Deoxy-D-xylulose 5-phosphate + CO2 (R05636, EC 2.2.1.7). Catalysed by 1-deoxy-D-xylulose-5-phosphate synthase: CGC55_11380.
  (R)-5-Diphosphomevalonate => Isopentenyl diphosphate. ATP + (R)-5-Diphosphomevalonate <=> ADP + Orthophosphate + Isopentenyl diphosphate + CO2 (R01121, EC 4.1.1.33). Catalysed by diphosphomevalonate decarboxylase: CGC55_07735.
  trans,trans-Farnesyl diphosphate => di-trans,poly-cis-Undecaprenyl diphosphate. trans,trans-Farnesyl diphosphate + 8 Isopentenyl diphosphate <=> di-trans,poly-cis-Undecaprenyl diphosphate + 8 Diphosphate (R06447, EC 2.5.1.31). Catalysed by undecaprenyl diphosphate synthase: CGC55_04180.
  trans,trans-Farnesyl diphosphate => all-trans-Octaprenyl diphosphate. trans,trans-Farnesyl diphosphate + 5 Isopentenyl diphosphate <=> all-trans-Octaprenyl diphosphate + 5 Diphosphate (R09248, EC 2.5.1.90). Catalysed by octaprenyl-diphosphate synthase: CGC55_03585.

The pathway described above: Terpenoid backbone biosynthesis - Capnocytophaga sputigena
KEGG pathway cspu00900
Class: Metabolism > Metabolism of terpenoids and polyketides

Terpenoids, also known as isoprenoids, are a large class of natural products consisting of isoprene (C5) units. There are two biosynthetic pathways, the mevalonate pathway and the non-mevalonate pathway or the MEP/DOXP pathway, for the terpenoid building blocks: isopentenyl diphosphate (IPP) and dimethylallyl diphosphate (DMAPP). The action of prenyltransferases then generates higher-order building blocks: geranyl diphosphate (GPP), farsenyl diphosphate (FPP), and geranylgeranyl diphosphate (GGPP), which are the precursors of monoterpenoids (C10), sesquiterpenoids (C15), and diterpenoids (C20), respectively. Condensation of these building blocks gives rise to the precursors of sterols (C30) and carotenoids (C40). The MEP/DOXP pathway is absent in higher animals and fungi, but in green plants the MEP/DOXP and mevalonate pathways co-exist in separate cellular compartments. The MEP/DOXP pathway, operating in the plastids, is responsible for the formation of essential oil monoterpenes and linalyl acetate, some sesquiterpenes, diterpenes, and carotenoids and phytol. The mevalonate pathway, operating in the cytosol, gives rise to triterpenes, sterols, and most sesquiterpenes.

Modules complete in this genome
  C10-C20 isoprenoid biosynthesis, bacteria (M00364)
